Organism: Acinetobacter tandoii DSM 14970 = CIP 107469. Proteins placed by automatic annotation (unreviewed entries).

Member: tRNA (guanine(46)-N(7))-methyltransferase (EC 2.1.1.33). Genes: trmB (I593_02577, R9AU91)
  guanosine(46) in tRNA + S-adenosyl-L-methionine = N(7)-methylguanosine(46) in tRNA + S-adenosyl-L-homocysteine [RHEA:42708]

Pathway: N(7)-methylguanine-tRNA biosynthesis (trna modification) in Acinetobacter tandoii DSM 14970 = CIP 107469.
